Biosynthesis of various plant secondary metabolites - Azoarcus olearius BH72
KEGG pathway azo00999
Organism: Azoarcus olearius BH72 (Prokaryotes > Bacteria > Betaproteobacteria > Azoarcus)
The steps and any description are KEGG's general ones. This genome's genes are matched to them by orthology.
Class: Metabolism > Biosynthesis of other secondary metabolites

[Reactions]
- L-Methionine => S-Adenosyl-L-methionine. Orthophosphate + Diphosphate + S-Adenosyl-L-methionine <=> ATP + L-Methionine + H2O (R00177, EC 2.5.1.6). Catalysed by S-adenosylmethionine synthetase: metK (azo0589).
- 3-Dehydroshikimate => 3,5-Dehydroshikimate. 3-Dehydroshikimate + NADP+ <=> 3,5-Dehydroshikimate + NADPH + H+ (R12885, EC 1.1.1.25). Catalysed by shikimate dehydrogenase: aroE (azo0707).
